Phosphatidylethanolamine biosynthesis in Lachancea fermentati

Class: Phospholipid metabolism. Proteins placed by automatic annotation (unreviewed entries).

Sub-pathway: phosphatidylethanolamine from CDP-diacylglycerol
Step 1 of 2: CDP-diacylglycerol--serine O-phosphatidyltransferase (EC 2.7.8.8). Genes: LAFE_0F16556G (A0A1G4MGK9)
  a CDP-1,2-diacyl-sn-glycerol + L-serine = a 1,2-diacyl-sn-glycero-3-phospho-L-serine + CMP + H(+) [RHEA:16913]
Step 2 of 2: phosphatidylserine decarboxylase (EC 4.1.1.65). Genes: PSD2 (LAFE_0E13432G, A0A1G4MDY4), PSD1 (LAFE_0H03862G, A0A1G4MJE7)
  a 1,2-diacyl-sn-glycero-3-phospho-L-serine + H(+) = a 1,2-diacyl-sn-glycero-3-phosphoethanolamine + CO2 [RHEA:20828]

Not placed at a step:
Other members. Genes: LAFE_0D02300G (A0A1G4MB04)
